# TEK
Organism: Equus caballus

Ligands in cell-cell communication lists:
- ANGPT1: listed by ConnectomeDB2025; inferred from the human pair; PMID 12427764, 8980223, 8980224, 9723709
- ANGPT2: listed by ConnectomeDB2025; inferred from the human pair; PMID 9204896, 9723709
- ANGPT4: listed by ConnectomeDB2025; inferred from the human pair; PMID 10051567, 15284220
- ANGPTL1: listed by ConnectomeDB2025; inferred from the human pair; PMID 10051567
- PROC (Vitamin K-dependent protein C): listed by ConnectomeDB2025; inferred from the human pair; PMID 28005151
- SVEP1: listed by ConnectomeDB2025; inferred from the human pair; PMID 37097004